MapMan bin: Protein biosynthesis > ribosome biogenesis > large ribosomal subunit (LSU) > LSU proteome > component eL37
Species: Manihot esculenta
Database: MapMan bin assignment (MapMan store resource 540)
Identifier: 17.1.2.1.39
Parent bin: Protein biosynthesis > ribosome biogenesis > large ribosomal subunit (LSU) > LSU proteome

Genes assigned to this bin (4):
- LOC110603147 (60S ribosomal protein L37-1)
- LOC110612981 (60S ribosomal protein L37-3)
- LOC110625997 (60S ribosomal protein L37-3)
- manes.s072600
